# signalling > in sugar and nutrient physiology > pyruvate dehydrogenase kinase

Organism: Chlamydomonas reinhardtii
Source: MapMan bin assignment (MapMan 3, JGI v5.5)

Genes assigned to this bin (3):
- CHLRE_05g241750v5 (uncharacterized protein)
- CHLRE_06g252300v5 (uncharacterized protein)
- CHLRE_06g278451v5 (uncharacterized protein)

Identifier: 30.1.2
Parent bin: signalling > in sugar and nutrient physiology
